Plastoquinone biosynthesis in Citrus clementina

Organism: Citrus clementina. PlantSEED functional roles with their genes and reactions; genes were assigned by protein similarity to curated Arabidopsis enzymes.

Aspartate aminotransferase (EC 2.6.1.1)
  genes: Ciclev10008489m, Ciclev10010704m, Ciclev10015347m, Ciclev10011760m, Ciclev10008274m, Ciclev10008224m, Ciclev10025279m
  2-Oxoglutarate + L-Tyrosine <=> L-Glutamate + p-hydroxyphenylpyruvate
  2-Oxoglutarate + L-Phenylalanine <=> L-Glutamate + Phenylpyruvate
  2-Oxoglutarate + L-Aspartate <=> L-Glutamate + Oxaloacetate
Histidinol-phosphate aminotransferase (EC 2.6.1.9)
  genes: Ciclev10001274m
  2-Oxoglutarate + L-histidinol-phosphate <=> L-Glutamate + imidazole acetol-phosphate
  2-Oxoglutarate + L-Tyrosine <=> L-Glutamate + p-hydroxyphenylpyruvate
Tyrosine aminotransferase (EC 2.6.1.5)
  genes: Ciclev10015280m, Ciclev10015303m, Ciclev10017643m, Ciclev10015371m, Ciclev10015358m, Ciclev10015356m, Ciclev10008448m
  2-Oxoglutarate + L-Tyrosine <=> L-Glutamate + p-hydroxyphenylpyruvate
4-hydroxyphenylpyruvate dioxygenase (EC 1.13.11.27)
  genes: Ciclev10031587m
  O2 + p-hydroxyphenylpyruvate => CO2 + Homogentisate
Homogentisate solanesyltransferase (EC 2.5.-)
  genes: Ciclev10011942m
  H+ + Homogentisate + Solanesyl diphosphate => CO2 + PPi + 2-Methyl-6-solanyl-1,4-benzoquinol
2-methyl-6-solanyl-1,4-benzoquinone methyltransferase, eukaryotic type
  genes: Ciclev10021032m, Ciclev10005361m
  S-Adenosyl-L-methionine + 2-Methyl-6-solanyl-1,4-benzoquinol <=> S-Adenosyl-homocysteine + H+ + Plastoquinol-9
Solanesyl diphosphate synthase (EC 2.5.1.85)
  genes: Ciclev10020312m, Ciclev10015336m, Ciclev10015559m
  Isopentenyldiphosphate + pendp => PPi + all-trans-Hexaprenyl diphosphate
  Isopentenyldiphosphate + Geranylgeranyl diphosphate => PPi + pendp
  Isopentenyldiphosphate + Solanesyl diphosphate => PPi + all trans Decaprenyl diphosphate
  Isopentenyldiphosphate + Farnesylfarnesylgeraniol => PPi + Solanesyl diphosphate
  Isopentenyldiphosphate + Farnesyldiphosphate => PPi + Geranylgeranyl diphosphate
  Isopentenyldiphosphate + all-trans-Heptaprenyl diphosphate => PPi + Farnesylfarnesylgeraniol
  Isopentenyldiphosphate + all-trans-Hexaprenyl diphosphate => PPi + all-trans-Heptaprenyl diphosphate

Class: Cofactors

MetaCyc pathways covered: plastoquinol-9 biosynthesis I; 4-hydroxyphenylpyruvate biosynthesis